Target: ANKS4B
Organism: Homo sapiens
Evidence: text mining, prediction, high-throughput screens or automatic expansion of pathway diagrams; not curated as such by hand
Identifier: Q8N8V4
Protein name: Ankyrin repeat and SAM domain-containing protein 4B

Text-mined or predicted regulation:
HNF4A (Hepatocyte nuclear factor 4-alpha) induces transcription of ANKS4B [ARACNe-GTEx, ENCODE-proximal, ExTRI, PAZAR, DoRothEA confidence D; PMID 22589549]
Transcription factors without a cited paper, each regulates transcription of ANKS4B: CEBPA [PAZAR, DoRothEA confidence D]